Polypeptide chain elongation in Streptomyces jumonjinensis

Class: Protein biosynthesis. Proteins placed by automatic annotation (unreviewed entries).

Other members. Genes: efp (FF041_08535, A0A646KDS2)
